# Aminoacyl-tRNA biosynthesis - Buchnera aphidicola F009 (Myzus persicae)
KEGG pathway bapf00970
Organism: Buchnera aphidicola F009 (Myzus persicae) (Prokaryotes > Bacteria > Enterobacteria > Buchnera)
Genes are placed on KEGG's reference pathway by orthology. The organism may not use every step.
Class: Genetic Information Processing > Translation

Reactions
L-Tyrosine => L-Tyrosyl-tRNA(Tyr). ATP + L-Tyrosine + tRNA(Tyr) <=> AMP + Diphosphate + L-Tyrosyl-tRNA(Tyr) (R02918, EC 6.1.1.1). Catalysed by tyrosyl-tRNA synthetase: tyrs (BUMPF009_CDS00475).
L-Alanine => L-Alanyl-tRNA. ATP + L-Alanine + tRNA(Ala) <=> AMP + Diphosphate + L-Alanyl-tRNA (R03038, EC 6.1.1.7). Catalysed by alanyl-tRNA synthetase: alas (BUMPF009_CDS00194).
L-Arginine => L-Arginyl-tRNA(Arg). ATP + L-Arginine + tRNA(Arg) <=> AMP + Diphosphate + L-Arginyl-tRNA(Arg) (R03646, EC 6.1.1.19). Catalysed by arginyl-tRNA synthetase: args (BUMPF009_CDS00351).
L-Asparagine => L-Asparaginyl-tRNA(Asn). ATP + L-Asparagine + tRNA(Asn) <=> AMP + Diphosphate + L-Asparaginyl-tRNA(Asn) (R03648, EC 6.1.1.22). Catalysed by asparaginyl-tRNA synthetase: asnc (BUMPF009_CDS00236).
L-Cysteine => L-Cysteinyl-tRNA(Cys). ATP + L-Cysteine + tRNA(Cys) <=> AMP + Diphosphate + L-Cysteinyl-tRNA(Cys) (R03650, EC 6.1.1.16). Catalysed by cysteinyl-tRNA synthetase: cyss (BUMPF009_CDS00112).
L-Glutamine => Glutaminyl-tRNA. ATP + L-Glutamine + tRNA(Gln) <=> AMP + Diphosphate + Glutaminyl-tRNA (R03652, EC 6.1.1.18). Catalysed by glutaminyl-tRNA synthetase: glns (BUMPF009_CDS00186).
Glycine => Glycyl-tRNA(Gly). ATP + Glycine + tRNA(Gly) <=> AMP + Diphosphate + Glycyl-tRNA(Gly) (R03654, EC 6.1.1.14). Catalysed by glycyl-tRNA synthetase alpha chain: glyq (BUMPF009_CDS00460); glycyl-tRNA synthetase beta chain: glys (BUMPF009_CDS00461).
L-Histidine => L-Histidyl-tRNA(His). ATP + L-Histidine + tRNA(His) <=> AMP + Diphosphate + L-Histidyl-tRNA(His) (R03655, EC 6.1.1.21). Catalysed by histidyl-tRNA synthetase: hiss (BUMPF009_CDS00309).
L-Isoleucine => L-Isoleucyl-tRNA(Ile). ATP + L-Isoleucine + tRNA(Ile) <=> AMP + Diphosphate + L-Isoleucyl-tRNA(Ile) (R03656, EC 6.1.1.5). Catalysed by isoleucyl-tRNA synthetase: iles (BUMPF009_CDS00446).
L-Leucine => L-Leucyl-tRNA. ATP + L-Leucine + tRNA(Leu) <=> AMP + Diphosphate + L-Leucyl-tRNA (R03657, EC 6.1.1.4). Catalysed by leucyl-tRNA synthetase: leus (BUMPF009_CDS00155).
L-Lysine => L-Lysyl-tRNA. ATP + L-Lysine + tRNA(Lys) <=> AMP + Diphosphate + L-Lysyl-tRNA (R03658, EC 6.1.1.6). Catalysed by lysyl-tRNA synthetase, class II: lyss (BUMPF009_CDS00162).
L-Methionine => L-Methionyl-tRNA. ATP + L-Methionine + tRNA(Met) <=> AMP + Diphosphate + L-Methionyl-tRNA (R03659, EC 6.1.1.10). Catalysed by methionyl-tRNA synthetase: metg (BUMPF009_CDS00486).
L-Methionyl-tRNA + 10-Formyltetrahydrofolate <=> Tetrahydrofolate + N-Formylmethionyl-tRNA (R03940, EC 2.1.2.9). Catalysed by methionyl-tRNA formyltransferase: fmt (BUMPF009_CDS00105).
L-Phenylalanine => L-Phenylalanyl-tRNA(Phe). ATP + L-Phenylalanine + tRNA(Phe) <=> AMP + Diphosphate + L-Phenylalanyl-tRNA(Phe) (R03660, EC 6.1.1.20). Catalysed by phenylalanyl-tRNA synthetase alpha chain: phes (BUMPF009_CDS00467); phenylalanyl-tRNA synthetase beta chain: phet (BUMPF009_CDS00466).
L-Proline => L-Prolyl-tRNA(Pro). ATP + L-Proline + tRNA(Pro) <=> AMP + Diphosphate + L-Prolyl-tRNA(Pro) (R03661, EC 6.1.1.15). Catalysed by prolyl-tRNA synthetase: pros (BUMPF009_CDS00354).
L-Serine => L-Seryl-tRNA(Ser). ATP + L-Serine + tRNA(Ser) <=> AMP + Diphosphate + L-Seryl-tRNA(Ser) (R03662, EC 6.1.1.11). Catalysed by seryl-tRNA synthetase: sers (BUMPF009_CDS00282).
L-Threonine => L-Threonyl-tRNA(Thr). ATP + L-Threonine + tRNA(Thr) <=> AMP + Diphosphate + L-Threonyl-tRNA(Thr) (R03663, EC 6.1.1.3). Catalysed by threonyl-tRNA synthetase: thrs (BUMPF009_CDS00471).
L-Tryptophan => L-Tryptophanyl-tRNA(Trp). ATP + L-Tryptophan + tRNA(Trp) <=> AMP + Diphosphate + L-Tryptophanyl-tRNA(Trp) (R03664, EC 6.1.1.2). Catalysed by tryptophanyl-tRNA synthetase: trps (BUMPF009_CDS00067).
L-Valine => L-Valyl-tRNA(Val). ATP + L-Valine + tRNA(Val) <=> AMP + Diphosphate + L-Valyl-tRNA(Val) (R03665, EC 6.1.1.9). Catalysed by valyl-tRNA synthetase: vals (BUMPF009_CDS00230).
L-Aspartate => L-Aspartyl-tRNA(Asp). tRNA(Asp) + L-Aspartate + ATP <=> L-Aspartyl-tRNA(Asp) + Diphosphate + AMP (R05577, EC 6.1.1.12). Catalysed by aspartyl-tRNA synthetase: asps (BUMPF009_CDS00279).
L-Glutamate => L-Glutamyl-tRNA(Glu). tRNA(Glu) + L-Glutamate + ATP <=> L-Glutamyl-tRNA(Glu) + Diphosphate + AMP (R05578, EC 6.1.1.17). Catalysed by glutamyl-tRNA synthetase: gltx (BUMPF009_CDS00522).
L-Serine => L-Seryl-tRNA(Sec). ATP + L-Serine + tRNA(Sec) <=> AMP + Diphosphate + L-Seryl-tRNA(Sec) (R08218, EC 6.1.1.11). Catalysed by seryl-tRNA synthetase: sers.

Other genes on the map
BUMPF009_tRNA2: tRNA-Ile [K14227]
BUMPF009_tRNA5: tRNA-Ser [K14233]
